1307443.5 (emmamglass/ProbioticsAndWomensHealth): Chlorocyclohexane and chlorobenzene degradation
Organism: Fusobacterium hwasookii ChDC F206
4 reactions and 2 genes.
The model file names no subsystems; reactions are grouped by the subsystem or pathway that their identifiers have in BiGG, VMH, KEGG or MetaCyc, so a group may be only a fragment of its pathway.
Identifiers like phs:C2L64_40515 are KEGG genes, often of other species, which seem to stand in for this genome's matching genes.

1. rxn03749 (rxn03749_c), EC 1.14.13.-
   2,4,6-Trichlorophenol + 2 NADH + O2 + H+ ⇌ 2,6-Dichlorohydroquinone + H2O + 2 NAD + Cl-  (cytosol)
   Genes: phs:C2L64_40515

2. rxn03746 (rxn03746_c), EC 1.14.13.-
   2,5-Dichlorohydroquinone + 2 NADH + O2 + H+ ⇌ Cl- + 5-Chloro-1,2,4-trihydroxybenzene + H2O + 2 NAD  (cytosol)
   Genes: phs:C2L64_40515

3. rxn03747 (rxn03747_c), EC 1.14.13.-
   2,4,5-Trichlorophenol + 2 NADH + O2 + 2 H+ ⇌ H2O + 2 NAD + Cl- + 2,5-Dichlorohydroquinone  (cytosol)
   Genes: phs:C2L64_40515

4. rxn03691 (rxn03691_c), EC 5.5.1.1
   3-Chloro-cis,cis-muconate + H+ ⇌ Protoanemonin + CO2 + Cl-  (cytosol)
   Genes: rer:RER_54220

Genes: phs:C2L64_40515, rer:RER_54220